L-homocysteine biosynthesis in Plenodomus lingam JN3

Class: Amino-acid biosynthesis. Proteins placed by automatic annotation (unreviewed entries).

Sub-pathway: L-homocysteine from S-adenosyl-L-homocysteine
Step 1 of 1: adenosylhomocysteinase (EC 3.13.2.1). Genes: LEMA_P054440.1 (E4ZLQ8)
  S-adenosyl-L-homocysteine + H2O = L-homocysteine + adenosine [RHEA:21708]
